Methylglyoxal degradation in Rhodanobacter fulvus Jip2

Class: Secondary metabolite metabolism. Proteins placed by automatic annotation (unreviewed entries).

Sub-pathway: (R)-lactate from methylglyoxal
Step 2 of 2: hydroxyacylglutathione hydrolase (EC 3.1.2.6). Genes: gloB (UU9_15597, I4VJX3)
  an S-(2-hydroxyacyl)glutathione + H2O = a 2-hydroxy carboxylate + glutathione + H(+) [RHEA:21864]
